Organism: Galdieria sulphuraria
Source: MapMan bin assignment (Mercator4 X4, Ensembl Plants 39)

Genes assigned to this bin (1):
- Gasu_41700 (cytidine deaminase)

MapMan bin: Nucleotide metabolism > pyrimidines > salvage pathway > cytidine deaminase
Identifier: 6.2.4.2
Parent bin: Nucleotide metabolism > pyrimidines > salvage pathway
